One subsystem of EMBL GEMs Tepidimonas fonticaldi PL17, a genome-scale metabolic model of Tepidimonas fonticaldi PL17: 20 reactions and 25 genes.
The model file names no subsystems; reactions are grouped by the subsystem or pathway that their identifiers have in BiGG, VMH, KEGG or MetaCyc, so a group may be only a fragment of its pathway.

1. 3-deoxy-D-arabino-heptulosonate 7-phosphate synthetase, EC 2.5.1.54
   D-Erythrose 4-phosphate + H2O + Phosphoenolpyruvate -> 2-Dehydro-3-deoxy-D-arabino-heptonate 7-phosphate + Phosphate  (cytosol)
   Genes: WP_068606744.1

2. 3-dehydroquinate synthase, EC 4.2.3.4
   2-Dehydro-3-deoxy-D-arabino-heptonate 7-phosphate -> 3-Dehydroquinate + Phosphate  (cytosol)
   Genes: WP_068606151.1 or WP_082955430.1

3. 3-dehydroquinate dehydratase, irreversible, EC 4.2.1.10
   3-Dehydroquinate -> 3-Dehydroshikimate + H2O  (cytosol)
   Genes: WP_068607344.1

4. Shikimate dehydrogenase, EC 1.1.1.282
   3-Dehydroshikimate + H+ + Nicotinamide adenine dinucleotide phosphate - reduced <-> Nicotinamide adenine dinucleotide phosphate + Shikimate  (cytosol)
   Genes: WP_068609020.1

5. Shikimate kinase, EC 2.7.1.71
   ATP + Shikimate -> ADP + H+ + Shikimate 5-phosphate  (cytosol)
   Genes: WP_068606147.1 or WP_082955430.1 or WP_082955515.1

6. 3-phosphoshikimate 1-carboxyvinyltransferase, EC 2.5.1.19
   Phosphoenolpyruvate + Shikimate 5-phosphate <-> 5-O-(1-Carboxyvinyl)-3-phosphoshikimate + Phosphate  (cytosol)
   Genes: WP_068610052.1 or WP_068610054.1

7. Chorismate synthase, EC 4.2.3.5
   5-O-(1-Carboxyvinyl)-3-phosphoshikimate -> Chorismate + Phosphate  (cytosol)
   Genes: WP_068610279.1

8. Anthranilate synthase, EC 4.1.3.27
   Chorismate + L-Glutamine -> Anthranilate + L-Glutamate + H+ + Pyruvate  (cytosol)
   Genes: WP_068610602.1

9. Anthranilate phosphoribosyltransferase, EC 2.4.2.18
   Anthranilate + 5-Phospho-alpha-D-ribose 1-diphosphate -> Diphosphate + N-(5-Phospho-D-ribosyl)anthranilate  (cytosol)
   Genes: WP_068606235.1 or WP_068609148.1

10. Phosphoribosylanthranilate isomerase (irreversible), EC 5.3.1.24
   N-(5-Phospho-D-ribosyl)anthranilate -> 1-(2-Carboxyphenylamino)-1-deoxy-D-ribulose 5-phosphate  (cytosol)
   Genes: WP_068606631.1

11. Indole-3-glycerol-phosphate synthase, EC 4.1.1.48
   1-(2-Carboxyphenylamino)-1-deoxy-D-ribulose 5-phosphate + H+ -> C'-(3-Indolyl)-glycerol 3-phosphate + CO2 + H2O  (cytosol)
   Genes: WP_068606233.1

12. Tryptophan synthase (indoleglycerol phosphate), EC 4.2.1.20
   C'-(3-Indolyl)-glycerol 3-phosphate + L-Serine -> Glyceraldehyde 3-phosphate + H2O + L-Tryptophan  (cytosol)
   Genes: (WP_068606633.1 and WP_068606635.1) or (WP_068606635.1 and WP_082955511.1)

13. Tryptophan synthase (indoleglycerol phosphate), EC 4.2.1.20
   C'-(3-Indolyl)-glycerol 3-phosphate -> Glyceraldehyde 3-phosphate + Indole  (cytosol)
   Genes: WP_068606635.1

14. Tryptophan synthase (indole), EC 4.2.1.20
   Indole + L-Serine -> H2O + L-Tryptophan  (cytosol)
   Genes: WP_068606633.1 or WP_082955511.1

15. Phenylalanine transaminase, EC 2.6.1.9
   2-Oxoglutarate + L-Phenylalanine <-> L-Glutamate + Phenylpyruvate  (cytosol)
   Genes: WP_068606180.1 or WP_068608868.1 or WP_068609162.1 or WP_068609273.1 or WP_068609695.1 or WP_082955510.1

16. Tyrosine transaminase, EC 2.6.1.1, 2.6.1.5, 2.6.1.57
   2-Oxoglutarate + L-Tyrosine <-> 3-(4-Hydroxyphenyl)pyruvate + L-Glutamate  (cytosol)
   Genes: WP_068606180.1 or WP_068609162.1 or WP_068609273.1 or WP_068609695.1

17. Indolepyruvate ferredoxin oxidoreductase (phenylpyvurate)
   Coenzyme A + Phenylpyruvate + Ferredoxin (oxidized form 4:2) <-> CO2 + H+ + Phenylacetyl-CoA + Ferredoxin (reduced form 4:2)  (cytosol)

18. Chorismate mutase, EC 5.4.99.5
   Chorismate -> Prephenate  (cytosol)
   Genes: WP_068610050.1

19. Prephenate dehydrogenase, EC 1.3.1.12
   Nicotinamide adenine dinucleotide + Prephenate -> 3-(4-Hydroxyphenyl)pyruvate + CO2 + Nicotinamide adenine dinucleotide - reduced  (cytosol)
   Genes: WP_068610052.1

20. Prephenate dehydratase, EC 4.2.1.91
   H+ + Prephenate -> CO2 + H2O + Phenylpyruvate  (cytosol)
   Genes: WP_068610050.1

Genes: WP_068606235.1, WP_068609148.1, WP_068610602.1, WP_068610050.1, WP_068610279.1, WP_068606744.1, WP_068606151.1, WP_082955430.1, WP_068607344.1, WP_068606233.1, WP_068606180.1, WP_068608868.1, WP_068609162.1, WP_068609273.1, WP_068609695.1, WP_082955510.1, WP_068610052.1, WP_068606631.1, WP_068610054.1, WP_068609020.1, WP_068606147.1, WP_082955515.1, WP_068606633.1, WP_068606635.1, WP_082955511.1

Subsystem: Tyrosine, Tryptophan, and Phenylalanine Metabolism